EMBL GEMs Mycoplasma gallinarum DSM 19816: Reactions with no subsystem
Organism: Mycoplasma gallinarum DSM 19816
5 reactions and 1 gene.

- Acetoacetyl-CoA + Acetyl-CoA + H2O -> CoA + H+ + Hydroxymethylglutaryl CoA in the cytosol. Hydroxymethylglutaryl CoA synthase (ir) (EC 2.3.3.10), no gene assigned.
- 2 H+ + 2 NADPH + Hydroxymethylglutaryl CoA -> CoA + 2 NADP+ + R Mevalonate in the cytosol. Hydroxymethylglutaryl CoA reductase (ir) (EC 1.1.1.34), no gene assigned.
- 5-Formamido-1-(5-phospho-D-ribosyl)imidazole-4-carboxamide -> H2O + IMP in the cytosol. IMP cyclohydrolase (EC 3.5.4.10), no gene assigned.
- 3-Phospho-D-glycerate <-> D-Glycerate 2-phosphate in the cytosol. Phosphoglycerate mutase (EC 5.4.2.12), encoded by WP_027332684.1.
- 0.000215957 10-Formyltetrahydrofolate + 0.497466 L-Alanine + 0.000215957 S-Adenosyl-L-methionine + 0.286451 L-Arginine + 0.233442 L-Asparagine + 0.233442 L-Aspartate + 52.4155 ATP + 0.00504062 Calcium + 0.00504062 Chloride + 0.000557809 CoA + 9.68419e-05 Co2+ + 0.129292 CTP + 0.000686609 Cu2+ + 0.0886878 L-Cysteine + 0.0253397 DATP + 0.0261638 DCTP + 0.0261638 DGTP + 0.0253397 DTTP + 0.000215957 FAD + 0.00650293 Fe2+ + 0.00756142 Fe3+ + 0.254849 L-Glutamine + 0.254849 L-Glutamate + 0.59329 Glycine + 0.208303 GTP + 47.0666 H2O + 0.0917461 L-Histidine + 0.281354 L-Isoleucine + 0.189029 Potassium + 0.436303 L-Leucine + 0.332324 L-Lysine + 0.148832 L-Methionine + 0.00840103 Magnesium + 0.000215957 5,10-Methylenetetrahydrofolate + 0.000669178 Mn2+ + 9.68419e-05 Menaquinol 8 + 0.00177318 NAD+ + 0.000432883 NADP+ + 0.179414 L-Phenylalanine + 0.214074 L-Proline + 0.000215957 Pyridoxal 5'-phosphate + 0.000215957 Riboflavin + 0.208977 L-Serine + 0.004201 Sulfate + 0.000215957 5,6,7,8-Tetrahydrofolate + 0.000215957 Thiamine diphosphate + 0.245675 L-Threonine + 0.0550478 L-Tryptophan + 0.133541 L-Tyrosine + 0.0968419 Undecaprenyl-diphospho-N-acetylmuramoyl-(N-acetylglucosamine)-L-ala-D-glu-meso-2,6-diaminopimeloyl-D-ala-D-ala + 0.139553 UTP + 0.409798 L-Valine + 0.000330231 Zinc -> 52.2462 ADP + 52.2462 H+ + 52.242 Phosphate + 0.749462 Diphosphate in the cytosol. Biomass reaction, no gene assigned.